One carbon pool by folate - Yersinia mollaretii
KEGG pathway ymo00670
Organism: Yersinia mollaretii (Prokaryotes > Bacteria > Enterobacteria > Yersinia)
Derived from the reference map by orthology, which does not show that the pathway is active here.
Class: Metabolism > Metabolism of cofactors and vitamins

## C1-unit interconversion, prokaryotes (module M00140, complete in this genome)
1) Tetrahydrofolate <=> 5,10-Methylenetetrahydrofolate. 5,10-Methylenetetrahydrofolate + Glycine + H2O <=> Tetrahydrofolate + L-Serine (R00945, EC 2.1.2.1). Catalysed by glycine hydroxymethyltransferase: HRD69_20020.
2) 5,10-Methylenetetrahydrofolate <=> 5,10-Methenyltetrahydrofolate. 5,10-Methylenetetrahydrofolate + NADP+ <=> 5,10-Methenyltetrahydrofolate + NADPH (R01220, EC 1.5.1.5). Catalysed by methylenetetrahydrofolate dehydrogenase (NADP+) / methenyltetrahydrofolate cyclohydrolase: folD (HRD69_11140).
3) 5,10-Methenyltetrahydrofolate <=> 10-Formyltetrahydrofolate. 5,10-Methenyltetrahydrofolate + H2O <=> 10-Formyltetrahydrofolate + H+ (R01655, EC 3.5.4.9). Catalysed by methylenetetrahydrofolate dehydrogenase (NADP+) / methenyltetrahydrofolate cyclohydrolase: folD.
4) 10-Formyltetrahydrofolate <=> Tetrahydrofolate. Tetrahydrofolate + Formate + ATP <=> ADP + Orthophosphate + 10-Formyltetrahydrofolate (R00943, EC 6.3.4.3). Catalysed by formate--tetrahydrofolate ligase: HRD69_15490.

## Cysteine biosynthesis, homocysteine + serine => cysteine (module M00338, complete in this genome)
1) L-Serine + L-Homocysteine => L-Cystathionine. L-Serine + L-Homocysteine <=> L-Cystathionine + H2O (R01290, EC 4.2.1.22). Catalysed by cystathionine beta-synthase: HRD69_18280.
2) L-Cystathionine => L-Cysteine. L-Cystathionine + H2O <=> L-Cysteine + Ammonia + 2-Oxobutanoate (R01001, EC 4.4.1.1). Catalysed by cystathionine gamma-lyase: HRD69_18285.

## Further reactions
* L-Methionine => S-Adenosyl-L-methionine. Orthophosphate + Diphosphate + S-Adenosyl-L-methionine <=> ATP + L-Methionine + H2O (R00177, EC 2.5.1.6). Catalysed by S-adenosylmethionine synthetase: metK (HRD69_00925).
* 5-Methyltetrahydrofolate <=> Tetrahydrofolate. 5-Methyltetrahydrofolate + L-Homocysteine <=> Tetrahydrofolate + L-Methionine (R00946, EC 2.1.1.13). Catalysed by 5-methyltetrahydrofolate--homocysteine methyltransferase: metH (HRD69_03550).
* Tetrahydrofolate <=> 5,10-Methylenetetrahydrofolate. [Protein]-S8-aminomethyldihydrolipoyllysine + Tetrahydrofolate <=> Dihydrolipoylprotein + 5,10-Methylenetetrahydrofolate + Ammonia (R04125, EC 2.1.2.10). Catalysed by glycine cleavage system T protein (aminomethyltransferase): gcvT (HRD69_00820).
* 5,10-Methylenetetrahydrofolate <=> Dihydrofolate. dUMP + 5,10-Methylenetetrahydrofolate <=> Dihydrofolate + dTMP (R02101, EC 2.1.1.45). Catalysed by thymidylate synthase: thyA (HRD69_00575), HRD69_01390.
* Dihydrofolate <=> Tetrahydrofolate. Tetrahydrofolate + NAD+ <=> Dihydrofolate + NADH + H+ (R00936, EC 1.5.1.3). Catalysed by dihydrofolate reductase: folA (HRD69_08885).
* Dihydrofolate <=> Tetrahydrofolate. Tetrahydrofolate + NADP+ <=> Dihydrofolate + NADPH + H+ (R00939, EC 1.5.1.3). Catalysed by dihydrofolate reductase: folA.
* 5,10-Methylenetetrahydrofolate => 5-Methyltetrahydrofolate. 5-Methyltetrahydrofolate + NAD+ <=> 5,10-Methylenetetrahydrofolate + NADH + H+ (R07168, EC 1.5.1.54). Catalysed by methylenetetrahydrofolate reductase (NADH): metF (HRD69_04845).
* 5,10-Methenyltetrahydrofolate => Folinic acid. Folinic acid <=> 5,10-Methenyltetrahydrofolate + H2O (R02300, EC 2.1.2.10). Catalysed by glycine cleavage system T protein (aminomethyltransferase): gcvT.
* Folinic acid => 5,10-Methenyltetrahydrofolate. ATP + Folinic acid + H+ <=> ADP + Orthophosphate + 5,10-Methenyltetrahydrofolate (R02301, EC 6.3.3.2). Catalysed by 5-formyltetrahydrofolate cyclo-ligase: HRD69_00855.
* 5,10-Methenyltetrahydrofolate => Tetrahydrofolate. 5'-Phosphoribosylglycinamide + 5,10-Methenyltetrahydrofolate + H2O <=> 5'-Phosphoribosyl-N-formylglycinamide + Tetrahydrofolate (R04326, EC 2.1.2.2). Catalysed by phosphoribosylglycinamide formyltransferase 1: purN (HRD69_19490).
* 10-Formyltetrahydrofolate => Tetrahydrofolate. 10-Formyltetrahydrofolate + H2O <=> Formate + Tetrahydrofolate (R00944, EC 3.5.1.10). Catalysed by formyltetrahydrofolate deformylase: purU (HRD69_15015).
* 10-Formyltetrahydrofolate <=> Tetrahydrofolate. 10-Formyltetrahydrofolate + 5'-Phosphoribosylglycinamide <=> Tetrahydrofolate + 5'-Phosphoribosyl-N-formylglycinamide (R04325, EC 2.1.2.2). Catalysed by phosphoribosylglycinamide formyltransferase 1: purN.
* 10-Formyltetrahydrofolate <=> Tetrahydrofolate. 10-Formyltetrahydrofolate + 1-(5'-Phosphoribosyl)-5-amino-4-imidazolecarboxamide <=> Tetrahydrofolate + 1-(5'-Phosphoribosyl)-5-formamido-4-imidazolecarboxamide (R04560, EC 2.1.2.3). Catalysed by phosphoribosylaminoimidazolecarboxamide formyltransferase / IMP cyclohydrolase: purH (HRD69_03615).
* Folate => Tetrahydrofolate. Tetrahydrofolate + 2 NAD+ <=> Folate + 2 NADH + 2 H+ (R00937, EC 1.5.1.3). Catalysed by dihydrofolate reductase: folA.
* Folate => Tetrahydrofolate. Tetrahydrofolate + 2 NADP+ <=> Folate + 2 NADPH + 2 H+ (R00940, EC 1.5.1.3). Catalysed by dihydrofolate reductase: folA.
* Folate <=> Dihydrofolate. Dihydrofolate + NAD+ <=> Folate + NADH + H+ (R02235, EC 1.5.1.3). Catalysed by dihydrofolate reductase: folA.
* Folate <=> Dihydrofolate. Dihydrofolate + NADP+ <=> Folate + NADPH + H+ (R02236, EC 1.5.1.3). Catalysed by dihydrofolate reductase: folA.

## Other genes on the map
* gcvP (HRD69_00810): aminomethyl-transferring glycine dehydrogenase [K00281; EC 1.4.4.2]
* HRD69_04670: dihydrolipoyl dehydrogenase [K00382; EC 1.8.1.4]
* lpdA (HRD69_09225): dihydrolipoyl dehydrogenase [K00382; EC 1.8.1.4]
* gcvH (HRD69_00815): glycine cleavage system protein GcvH [K02437]

## Modules complete in this genome
* Tetrahydrofolate biosynthesis, GTP => THF (M00126)
* C1-unit interconversion, prokaryotes (M00140)
* Cysteine biosynthesis, homocysteine + serine => cysteine (M00338)
* Glycine cleavage system (M00621)
